A KEGG organism pathway
Organism: Williamsia herbipolensis (Prokaryotes > Bacteria > Actinomycetota > Williamsia)
Derived from the reference map by orthology, which does not show that the pathway is active here.

Reaction sequence 1:
1) L-Aspartate => 4-Phospho-L-aspartate. ATP + L-Aspartate <=> ADP + 4-Phospho-L-aspartate (R00480, EC 2.7.2.4). Catalysed by aspartate kinase: OG579_14235.
2) 4-Phospho-L-aspartate => L-Aspartate 4-semialdehyde. L-Aspartate 4-semialdehyde + Orthophosphate + NADP+ <=> 4-Phospho-L-aspartate + NADPH + H+ (R02291, EC 1.2.1.11). Catalysed by aspartate-semialdehyde dehydrogenase: OG579_14240.
3) L-Aspartate 4-semialdehyde => (2S,4S)-4-Hydroxy-2,3,4,5-tetrahydrodipicolinate. L-Aspartate 4-semialdehyde + Pyruvate <=> (2S,4S)-4-Hydroxy-2,3,4,5-tetrahydrodipicolinate + H2O (R10147, EC 4.3.3.7). Catalysed by 4-hydroxy-tetrahydrodipicolinate synthase: dapA (OG579_01090).
4) (2S,4S)-4-Hydroxy-2,3,4,5-tetrahydrodipicolinate => 2,3,4,5-Tetrahydrodipicolinate. 2,3,4,5-Tetrahydrodipicolinate + NAD+ + H2O <=> (2S,4S)-4-Hydroxy-2,3,4,5-tetrahydrodipicolinate + NADH + H+ (R04198, EC 1.17.1.8). Catalysed by 4-hydroxy-tetrahydrodipicolinate reductase: dapB (OG579_01035), OG579_02810. Alternatively: 2,3,4,5-Tetrahydrodipicolinate + NADP+ + H2O <=> (2S,4S)-4-Hydroxy-2,3,4,5-tetrahydrodipicolinate + NADPH + H+ (R04199, EC 1.17.1.8). Catalysed by 4-hydroxy-tetrahydrodipicolinate reductase: dapB, OG579_02810.
5) 2,3,4,5-Tetrahydrodipicolinate => N-Succinyl-2-L-amino-6-oxoheptanedioate. Succinyl-CoA + 2,3,4,5-Tetrahydrodipicolinate + H2O <=> CoA + N-Succinyl-2-L-amino-6-oxoheptanedioate (R04365, EC 2.3.1.117). Catalysed by 2,3,4,5-tetrahydropyridine-2,6-dicarboxylate N-succinyltransferase: dapD (OG579_05980).
6) N-Succinyl-2-L-amino-6-oxoheptanedioate <=> N-Succinyl-LL-2,6-diaminoheptanedioate. N-Succinyl-LL-2,6-diaminoheptanedioate + 2-Oxoglutarate <=> N-Succinyl-2-L-amino-6-oxoheptanedioate + L-Glutamate (R04475, EC 2.6.1.17). Catalysed by acetylornithine/N-succinyldiaminopimelate aminotransferase: OG579_03615; N-succinyldiaminopimelate aminotransferase: OG579_18460.
7) N-Succinyl-LL-2,6-diaminoheptanedioate => LL-2,6-Diaminoheptanedioate. N-Succinyl-LL-2,6-diaminoheptanedioate + H2O <=> Succinate + LL-2,6-Diaminoheptanedioate (R02734, EC 3.5.1.18). Catalysed by succinyl-diaminopimelate desuccinylase: dapE (OG579_05960).
8) LL-2,6-Diaminoheptanedioate <=> meso-2,6-Diaminoheptanedioate (R02735, EC 5.1.1.7). Catalysed by diaminopimelate epimerase: dapF (OG579_01210).
9) meso-2,6-Diaminoheptanedioate => L-Lysine. meso-2,6-Diaminoheptanedioate <=> L-Lysine + CO2 (R00451, EC 4.1.1.20). Catalysed by diaminopimelate decarboxylase: lysA (OG579_21810).

Further reactions:
* 2-Oxoadipate <=> L-2-Aminoadipate. L-2-Aminoadipate + 2-Oxoglutarate <=> 2-Oxoadipate + L-Glutamate (R01939, EC 2.6.1.39). Catalysed by 2-aminoadipate transaminase: OG579_21335, OG579_09890.
* meso-2,6-Diaminoheptanedioate => UDP-N-acetylmuramoyl-L-alanyl-gamma-D-glutamyl-meso-2,6-diaminopimelate. ATP + UDP-N-acetylmuramoyl-L-alanyl-D-glutamate + meso-2,6-Diaminoheptanedioate <=> ADP + Orthophosphate + UDP-N-acetylmuramoyl-L-alanyl-gamma-D-glutamyl-meso-2,6-diaminopimelate (R02788, EC 6.3.2.13). Catalysed by UDP-N-acetylmuramoyl-L-alanyl-D-glutamate--2,6-diaminopimelate ligase: OG579_04295.
* UDP-N-acetylmuramoyl-L-alanyl-gamma-D-glutamyl-meso-2,6-diaminopimelate => UDP-N-acetylmuramoyl-L-alanyl-D-glutamyl-6-carboxy-L-lysyl-D-alanyl-D-alanine. ATP + UDP-N-acetylmuramoyl-L-alanyl-gamma-D-glutamyl-meso-2,6-diaminopimelate + D-Alanyl-D-alanine <=> ADP + Orthophosphate + UDP-N-acetylmuramoyl-L-alanyl-D-glutamyl-6-carboxy-L-lysyl-D-alanyl-D-alanine (R04617, EC 6.3.2.10). Catalysed by UDP-N-acetylmuramoyl-tripeptide--D-alanyl-D-alanine ligase: OG579_13570.
* L-Homoserine <=> L-Aspartate 4-semialdehyde. L-Homoserine + NAD+ <=> L-Aspartate 4-semialdehyde + NADH + H+ (R01773, EC 1.1.1.3). Catalysed by homoserine dehydrogenase: OG579_21815.
* L-Homoserine <=> L-Aspartate 4-semialdehyde. L-Homoserine + NADP+ <=> L-Aspartate 4-semialdehyde + NADPH + H+ (R01775, EC 1.1.1.3). Catalysed by homoserine dehydrogenase: OG579_21815.

The pathway described above: Lysine biosynthesis - Williamsia herbipolensis
KEGG pathway whr00300
Class: Metabolism > Amino acid metabolism

Modules complete in this genome:
* Lysine biosynthesis, succinyl-DAP pathway, aspartate => lysine (M00016)
